Cyanoamino acid metabolism - Arcobacter cloacae
KEGG pathway aclo00460
Organism: Arcobacter cloacae (Prokaryotes > Bacteria > Campylobacterota > Arcobacter)
Genes are placed on KEGG's reference pathway by orthology. The organism may not use every step.
Class: Metabolism > Metabolism of other amino acids

Reactions
L-Asparagine => L-Aspartate. L-Asparagine + H2O <=> L-Aspartate + Ammonia (R00485, EC 3.5.1.1). Catalysed by L-asparaginase: ACLO_1802.
Glycine <=> L-Serine. 5,10-Methylenetetrahydrofolate + Glycine + H2O <=> Tetrahydrofolate + L-Serine (R00945, EC 2.1.2.1). Catalysed by glycine hydroxymethyltransferase: glyA1 (ACLO_0801), glyA2 (ACLO_1669).
